# Quorum sensing - Paraburkholderia acidisoli
KEGG pathway pacs02024
Organism: Paraburkholderia acidisoli (Prokaryotes > Bacteria > Betaproteobacteria > Paraburkholderia)
Genes are placed on KEGG's reference pathway by orthology. The organism may not use every step.
Class: Cellular Processes > Cellular community - prokaryotes

Quorum sensing (QS) is a regulatory system that allows bacteria to share information about cell density and adjust gene expression accordingly. All QS bacteria produce and release chemical signal molecules called autoinducers (AIs) that increase in concentration as a function of cell density. The most commonly studied AIs belong to one of the following three categories: acylated homoserine lactones, also referred to as AI-1, used by Gram-negative bacteria; peptide signals, used by Gram-positive bacteria; and AI-2, used by both Gram-negative and Gram-positive bacteria. QS can be divided into at least 4 steps: production of AIs by the bacterial cell; release of AIs, either actively or passively, into the surrounding environment; recognition of AIs by specific receptors; and leading to changes in gene regulation once they exceed a threshold concentration. The processes controlled by QS include virulence, competence, conjugation, antibiotic production, motility, sporulation, and biofilm formation.

Interactions and regulation (reference wiring, genes placed by orthology):
* FAZ98_15030 [lasI] is linked to FAZ98_15040 [lasR] via N-3-Oxo-dodecanoyl-L-homoserine lactone.
* FAZ98_15040 [lasR] induces expression of FAZ98_15030 [lasI], FAZ98_12270 [trpE] and FAZ98_12275 [trpG].
* FAZ98_33300 [qseC] activates FAZ98_33295 [qseB] and kdpE by phosphorylation.
* FAZ98_33295 [qseB] induces expression of flhD and flhC.
* FAZ98_19085 [crp] induces expression of FAZ98_20720 [zur].
* FAZ98_08360 [qsmR] induces expression of flhC and flhD.

Genes:
* FAZ98_17265: quorum-sensing autoinducer synthase [K10915; EC 2.3.-.-]
* hfq (FAZ98_05755): RNA chaperone Hfq [K03666]
* hfq (FAZ98_08045): RNA chaperone Hfq [K03666]
* FAZ98_15030: GNAT family N-acetyltransferase [K13060; EC 2.3.1.184]
* FAZ98_15040: LuxR family transcriptional regulator [K18304]
* FAZ98_12270: anthranilate synthase component I [K01657; EC 4.1.3.27]
* FAZ98_12275: aminodeoxychorismate/anthranilate synthase component II [K01658; EC 4.1.3.27]
* FAZ98_02500: glycosyltransferase [K12990; EC 2.4.1.-]
* FAZ98_03045: glycosyltransferase family 2 protein [K12990; EC 2.4.1.-]
* aroG (FAZ98_02345): 3-deoxy-7-phosphoheptulonate synthase AroG [K01626; EC 2.5.1.54]
* FAZ98_16765: 3-deoxy-7-phosphoheptulonate synthase [K01626; EC 2.5.1.54]
* FAZ98_33300: hypothetical protein [K07645; EC 2.7.13.3]
* FAZ98_33295: response regulator [K07666]
* flhD (FAZ98_13705): flagellar transcriptional regulator FlhD [K02403]
* flhD (FAZ98_19740): flagellar transcriptional regulator FlhD [K02403]
* flhD (FAZ98_25675): flagellar transcriptional regulator FlhD [K02403]
* flhC (FAZ98_13700): flagellar transcriptional regulator FlhC [K02402]
* flhC (FAZ98_19735): flagellar transcriptional regulator FlhC [K02402]
* flhC (FAZ98_25680): flagellar transcriptional regulator FlhC [K02402]
* flhC (FAZ98_27220): flagellar transcriptional regulator FlhC [K02402]
* kdpE (FAZ98_04215): two-component system response regulator KdpE [K07667]
* FAZ98_34880: conjugal transfer protein [K20529]
* FAZ98_34885: type IV secretion system protein VirB4 [K20530; EC 7.4.2.8]
* FAZ98_34890: type VI secretion protein [K20266]
* FAZ98_34570: type IV secretion system protein [K20531]
* FAZ98_34575: conjugal transfer protein TrbG [K20532]
* FAZ98_34580: conjugal transfer protein TraI [K20533]
* FAZ98_05295: extracellular solute-binding protein [K02055]
* FAZ98_18225: extracellular solute-binding protein [K02055]
* FAZ98_21680: extracellular solute-binding protein [K02055]
* FAZ98_22985: extracellular solute-binding protein [K02055]
* FAZ98_23385: extracellular solute-binding protein [K02055]
* FAZ98_33790: extracellular solute-binding protein [K02055]
* FAZ98_33845: extracellular solute-binding protein [K02055]
* FAZ98_05285: ABC transporter permease subunit [K02053]
* FAZ98_05290: ABC transporter permease subunit [K02053]
* FAZ98_18215: ABC transporter permease subunit [K02053]
* FAZ98_21695: ABC transporter permease subunit [K02053]
* FAZ98_22975: ABC transporter permease subunit [K02053]
* FAZ98_23375: ABC transporter permease subunit [K02053]
* FAZ98_33835: ABC transporter permease subunit [K02053]
* FAZ98_18220: ABC transporter permease subunit [K02054]
* FAZ98_21690: ABC transporter permease subunit [K02054]
* FAZ98_22980: ABC transporter permease subunit [K02054]
* FAZ98_23380: ABC transporter permease subunit [K02054]
* FAZ98_33840: ABC transporter permease subunit [K02054]
* FAZ98_05280: ATP-binding cassette domain-containing protein [K02052]
* potA (FAZ98_18230): polyamine ABC transporter ATP-binding protein [K02052]
* FAZ98_21685: ATP-binding cassette domain-containing protein [K02052]
* potA (FAZ98_22945): polyamine ABC transporter ATP-binding protein [K02052]
* FAZ98_23370: ATP-binding cassette domain-containing protein [K02052]
* potA (FAZ98_33830): polyamine ABC transporter ATP-binding protein [K02052]
* FAZ98_00510: ABC transporter substrate-binding protein [K01999]
* FAZ98_00980: ABC transporter substrate-binding protein [K01999]
* FAZ98_03335: ABC transporter substrate-binding protein [K01999]
* FAZ98_04375: ABC transporter substrate-binding protein [K01999]
* FAZ98_08550: ABC transporter substrate-binding protein [K01999]
* FAZ98_13895: ABC transporter substrate-binding protein [K01999]
* FAZ98_14010: ABC transporter substrate-binding protein [K01999]
* FAZ98_14015: ABC transporter substrate-binding protein [K01999]
* FAZ98_14030: ABC transporter substrate-binding protein [K01999]
* FAZ98_14445: ABC transporter substrate-binding protein [K01999]
* FAZ98_14455: ABC transporter substrate-binding protein [K01999]
* FAZ98_14525: ABC transporter substrate-binding protein [K01999]
* FAZ98_16220: ABC transporter substrate-binding protein [K01999]
* FAZ98_17090: high-affinity branched-chain amino acid ABC transporter substrate-binding protein [K01999]
* FAZ98_17700: ABC transporter substrate-binding protein [K01999]
* FAZ98_23410: ABC transporter substrate-binding protein [K01999]
* FAZ98_26165: ABC transporter substrate-binding protein [K01999]
* FAZ98_26245: transporter substrate-binding protein [K01999]
* FAZ98_04800: branched-chain amino acid ABC transporter permease [K01997]
* FAZ98_10575: branched-chain amino acid ABC transporter permease [K01997]
* FAZ98_14005: branched-chain amino acid ABC transporter permease [K01997]
* FAZ98_14025: branched-chain amino acid ABC transporter permease [K01997]
* FAZ98_14460: branched-chain amino acid ABC transporter permease [K01997]
* FAZ98_14530: branched-chain amino acid ABC transporter permease [K01997]
* livH (FAZ98_17085): high-affinity branched-chain amino acid ABC transporter permease LivH [K01997]
* FAZ98_04805: branched-chain amino acid ABC transporter permease [K01998]
* FAZ98_10570: ABC transporter ATP-binding protein [K01998]
* FAZ98_14000: ATP-binding cassette domain-containing protein [K01995]
* FAZ98_14020: branched-chain amino acid ABC transporter permease [K01998]
* FAZ98_14465: branched-chain amino acid ABC transporter permease [K01998]
* FAZ98_14535: branched-chain amino acid ABC transporter permease [K01998]
* livM (FAZ98_17080): high-affinity branched-chain amino acid ABC transporter permease LivM [K01998]
* FAZ98_04810: ATP-binding cassette domain-containing protein [K01995]
* FAZ98_10565: ATP-binding cassette domain-containing protein [K01995]
* FAZ98_14040: ATP-binding cassette domain-containing protein [K01995]
* FAZ98_14470: ATP-binding cassette domain-containing protein [K01995]
* FAZ98_14540: ATP-binding cassette domain-containing protein [K01995]
* livG (FAZ98_17075): high-affinity branched-chain amino acid ABC transporter ATP-binding protein LivG [K01995]
* FAZ98_04815: ATP-binding cassette domain-containing protein [K01996]
* FAZ98_10560: ATP-binding cassette domain-containing protein [K01996]
* FAZ98_13995: ATP-binding cassette domain-containing protein [K01996]
* FAZ98_14035: ATP-binding cassette domain-containing protein [K01996]
* FAZ98_14475: ATP-binding cassette domain-containing protein [K01996]
* FAZ98_14545: ATP-binding cassette domain-containing protein [K01996]
* FAZ98_17070: ATP-binding cassette domain-containing protein [K01996]
* FAZ98_26670: ATP-binding cassette domain-containing protein [K01996]
* FAZ98_08025: AMP-binding protein [K01897; EC 6.2.1.3]
* FAZ98_12180: long-chain-fatty-acid--CoA ligase [K01897; EC 6.2.1.3]
* FAZ98_14440: AMP-binding protein [K01897; EC 6.2.1.3]
* FAZ98_15000: long-chain-fatty-acid--CoA ligase [K01897; EC 6.2.1.3]
* FAZ98_18850: AMP-binding protein [K01897; EC 6.2.1.3]
* FAZ98_27290: AMP-binding protein [K01897; EC 6.2.1.3]
* FAZ98_19085: cyclic nucleotide-binding domain-containing protein [K10914]
* FAZ98_20720: transcriptional repressor [K09823]
* FAZ98_08360: helix-turn-helix domain-containing protein [K20329]
* ribA (FAZ98_20905): GTP cyclohydrolase II [K01497; EC 3.5.4.25]
* ribD (FAZ98_10275): bifunctional diaminohydroxyphosphoribosylaminopyrimidine deaminase/5-amino-6-(5-phosphoribosylamino)uracil reductase RibD [K11752; EC 3.5.4.26, 1.1.1.193]
* FAZ98_00370: efflux transporter outer membrane subunit [K18139]
* FAZ98_04975: efflux transporter outer membrane subunit [K18139]
* FAZ98_08180: efflux transporter outer membrane subunit [K18139]
* FAZ98_11150: efflux transporter outer membrane subunit [K18139]
* FAZ98_14200: efflux transporter outer membrane subunit [K18139]
* FAZ98_14590: efflux transporter outer membrane subunit [K18139]
* FAZ98_14725: efflux transporter outer membrane subunit [K18139]
* FAZ98_17410: efflux transporter outer membrane subunit [K18139]
* FAZ98_22225: efflux transporter outer membrane subunit [K18139]
* FAZ98_23070: efflux transporter outer membrane subunit [K18139]
* FAZ98_26560: efflux transporter outer membrane subunit [K18139]
* FAZ98_28430: efflux transporter outer membrane subunit [K18139]
* FAZ98_28445: efflux transporter outer membrane subunit [K18139]
* FAZ98_29205: efflux transporter outer membrane subunit [K18139]
* FAZ98_32310: efflux transporter outer membrane subunit [K18139]
* FAZ98_33925: efflux transporter outer membrane subunit [K18139]
* FAZ98_29470: peptide ABC transporter substrate-binding protein [K15580]
* FAZ98_29465: ABC transporter permease subunit [K15581]
* FAZ98_29460: ABC transporter permease subunit [K15582]
* FAZ98_29455: ATP-binding cassette domain-containing protein [K15583]
* FAZ98_29450: ATP-binding cassette domain-containing protein [K10823]
* FAZ98_10735: peptide ABC transporter substrate-binding protein [K02035]
* FAZ98_23150: ABC transporter substrate-binding protein [K02035]
* FAZ98_27305: ABC transporter substrate-binding protein [K02035]
* FAZ98_10740: ABC transporter permease subunit [K02033]
* FAZ98_23145: ABC transporter permease subunit [K02033]
* FAZ98_27300: ABC transporter permease subunit [K02033]
* FAZ98_10745: ABC transporter permease subunit [K02034]
* FAZ98_23140: ABC transporter permease subunit [K02034]
* FAZ98_27295: ABC transporter permease subunit [K02034]
* FAZ98_10750: dipeptide ABC transporter ATP-binding protein [K02031]
* FAZ98_23135: ATP-binding cassette domain-containing protein [K02031]
* FAZ98_27280: dipeptide ABC transporter ATP-binding protein [K02031]
* yidC (FAZ98_14295): membrane protein insertase YidC [K03217]
* secE (FAZ98_13030): preprotein translocase subunit SecE [K03073]
* secG (FAZ98_04400): preprotein translocase subunit SecG [K03075]
* secY (FAZ98_12840): preprotein translocase subunit SecY [K03076]
* yajC (FAZ98_02160): preprotein translocase subunit YajC [K03210]
* secA (FAZ98_12075): preprotein translocase subunit SecA [K03070; EC 7.4.2.8]
* ftsY (FAZ98_01360): signal recognition particle-docking protein FtsY [K03110]
* secB (FAZ98_01200): protein-export chaperone SecB [K03071]
* FAZ98_11870: signal recognition particle protein [K03106; EC 3.6.5.4]
* FAZ98_16820: phospholipase C, phosphocholine-specific [K01114; EC 3.1.4.3]
* FAZ98_23720: phosphoesterase [K01114; EC 3.1.4.3]
* FAZ98_23935: phospholipase C, phosphocholine-specific [K01114; EC 3.1.4.3]
* FAZ98_30180: phospholipase C, phosphocholine-specific [K01114; EC 3.1.4.3]
* FAZ98_33995: phospholipase [K01114; EC 3.1.4.3]
